Selenocompound metabolism in unclassified Oscillibacter (metagenomic species pangenome msp_0841)
Subsystem of Gut microbiome atlas model msp_0841, a genome-scale metabolic model of unclassified Oscillibacter (metagenomic species pangenome msp_0841). It holds 4 reactions.
The model file names no subsystems; reactions are grouped by the subsystem or pathway that their identifiers have in BiGG, VMH, KEGG or MetaCyc, so a group may be only a fragment of its pathway.

1. ATP:selenide, water phosphotransferase, EC 2.7.9.3
   H2O + ATP + Selenide <-> Phosphate + AMP + 2 H+ + Selenophosphate  (cytosol)

2. selenocysteine synthase, EC 2.9.1.1
   2 H+ + Selenophosphate + L-Seryl-tRNA(Sec) <-> Phosphate + L-Selenocysteinyl-tRNA(Sec)  (cytosol)

3. Selenomethionine methanethiol-lyase (deaminating), EC 4.4.1.11
   H2O + Selenomethionine <-> NH3 + 2-Oxobutyrate + Methaneselenol  (cytosol)

4. Selenocystathionine L-homocysteine-lyase (deaminating), EC 4.4.1.8
   H2O + Selenocystathionine -> NH3 + Pyruvate + Selenohomocysteine  (cytosol)